Organism: Triticum dicoccoides
Source: MapMan bin assignment (PLAZA 5.0)

Genes assigned to this bin (2):
- LOC119329601 (phosphopantothenoylcysteine decarboxylase-like)
- LOC119337603 (phosphopantothenoylcysteine decarboxylase-like)

MapMan bin: Coenzyme metabolism > coenzyme A biosynthesis > phosphopantothenoylcysteine decarboxylase
Identifier: 7.4.4
Parent bin: Coenzyme metabolism > coenzyme A biosynthesis
